Organism: Sulfurospirillum barnesii SES-3. Proteins placed by automatic annotation (unreviewed entries).

Sub-pathway: CMP-3-deoxy-D-manno-octulosonate from 3-deoxy-D-manno-octulosonate and CTP
Step 1 of 1: 3-deoxy-manno-octulosonate cytidylyltransferase (EC 2.7.7.38). Genes: kdsB (Sulba_1415, I3XXN0)
  3-deoxy-alpha-D-manno-oct-2-ulosonate + CTP = CMP-3-deoxy-beta-D-manno-octulosonate + diphosphate [RHEA:23448]

Pathway: CMP-3-deoxy-D-manno-octulosonate biosynthesis (nucleotide-sugar biosynthesis) in Sulfurospirillum barnesii SES-3.
